A KEGG organism pathway
Organism: Salegentibacter mishustinae (Prokaryotes > Bacteria > Bacteroidota > Salegentibacter)
Projected from a reference pathway through KEGG orthologs, so not all of it need apply to this organism.

Reaction sequence 1 (genes listed for only part of it):
1. L-Tryptophan => L-Formylkynurenine. L-Tryptophan + Oxygen <=> L-Formylkynurenine (R00678, EC 1.13.11.11). Catalysed by tryptophan 2,3-dioxygenase: LDL76_06195.
2. L-Formylkynurenine => L-Kynurenine. Reaction R01959. No gene is listed for this step.
3. L-Kynurenine => 3-Hydroxy-L-kynurenine. L-Kynurenine + Oxygen + NADPH + H+ <=> 3-Hydroxy-L-kynurenine + NADP+ + H2O (R01960, EC 1.14.13.9). Catalysed by kynurenine 3-monooxygenase: LDL76_10405.
4. 3-Hydroxy-L-kynurenine => 3-Hydroxyanthranilate. 3-Hydroxy-L-kynurenine + H2O <=> 3-Hydroxyanthranilate + L-Alanine (R02668, EC 3.7.1.3). Catalysed by kynureninase: kynU (LDL76_10350).
5. 3-Hydroxyanthranilate => 2-Amino-3-carboxymuconate semialdehyde. 3-Hydroxyanthranilate + Oxygen <=> 2-Amino-3-carboxymuconate semialdehyde (R02665, EC 1.13.11.6). Catalysed by 3-hydroxyanthranilate 3,4-dioxygenase: LDL76_04740.
6. 2-Amino-3-carboxymuconate semialdehyde => 2-Aminomuconate semialdehyde. Reaction R04323. No gene is listed for this step.
7. 2-Aminomuconate semialdehyde => 2-Aminomuconate. Reaction R03889. No gene is listed for this step.

Further reactions:
- 3-Hydroxyanthranilate => Cinnavalininate. 2 3-Hydroxyanthranilate + 4 Oxygen <=> Cinnavalininate + 2 Superoxide + 2 Hydrogen peroxide + 2 H+ (R02670, EC 1.11.1.21, 1.11.1.6). Catalysed by catalase: LDL76_00595; catalase-peroxidase: katG (LDL76_01070).
- Indole-3-acetaldehyde => Indole-3-acetate. Indole-3-acetaldehyde + NAD+ + H2O <=> Indole-3-acetate + NADH + H+ (R02678, EC 1.2.1.3). Catalysed by aldehyde dehydrogenase (NAD+): LDL76_00215.
- (Indol-3-yl)acetamide => Indole-3-acetate. (Indol-3-yl)acetamide + H2O <=> Indole-3-acetate + Ammonia (R03096, EC 3.5.1.4). Catalysed by amidase: LDL76_11040.
- L-Formylkynurenine => Formylanthranilate. L-Formylkynurenine + H2O <=> Formylanthranilate + L-Alanine (R03936, EC 3.7.1.3). Catalysed by kynureninase: kynU.
- L-Kynurenine => Anthranilate. L-Kynurenine + H2O <=> Anthranilate + L-Alanine (R00987, EC 3.7.1.3). Catalysed by kynureninase: kynU.
- 2-Oxoadipate => Glutaryl-CoA. 2-Oxoadipate + CoA + NAD+ <=> Glutaryl-CoA + CO2 + NADH + H+ (R01933, EC 1.2.1.-). Catalysed by dihydrolipoyl dehydrogenase: lpdA (LDL76_04500), lpdA (LDL76_07675), lpdA (LDL76_11535), lpdA (LDL76_11870); 2-oxoglutarate dehydrogenase E2 component (dihydrolipoamide succinyltransferase): odhB (LDL76_06580), LDL76_10980.
- Glutaryl-CoA => Crotonoyl-CoA. Glutaryl-CoA + Electron-transferring flavoprotein <=> Crotonoyl-CoA + Reduced electron-transferring flavoprotein + CO2 (R02488, EC 1.3.8.6). Catalysed by glutaryl-CoA dehydrogenase: LDL76_06825, LDL76_08285.
- Acetoacetyl-CoA => Acetyl-CoA. 2 Acetyl-CoA <=> CoA + Acetoacetyl-CoA (R00238, EC 2.3.1.9). Catalysed by acetyl-CoA C-acetyltransferase: LDL76_14325.
- 5-Hydroxyindoleacetaldehyde => 5-Hydroxyindoleacetate. 5-Hydroxyindoleacetaldehyde + NAD+ + H2O <=> 5-Hydroxyindoleacetate + H+ + NADH (R04903, EC 1.2.1.3). Catalysed by aldehyde dehydrogenase (NAD+): LDL76_00215.

This pathway is Tryptophan metabolism - Salegentibacter mishustinae.
KEGG pathway smis00380
Class: Metabolism > Amino acid metabolism
